Type V secretion system in Rippkaea orientalis PCC 8801

Genome GCF_000021805.1 (Cyanobacteriota); 2 of 4 orthologous groups present.

- FhaC, Two-partner (type Vb) secretion system  protein, HlyB/FhaC/ShlB/HecB family (COG2831): PCC8801_RS01385 (WP_241392628.1, 559 aa), PCC8801_RS16765 (WP_241392580.1, 658 aa)
- TamB, Autotransporter translocation and assembly protein TamB (COG2911): PCC8801_RS13065 (WP_012595942.1, 1975 aa), PCC8801_RS20600 (WP_015957315.1, 1846 aa), PCC8801_RS21665 (WP_015957441.1, 1981 aa)
Not found in this genome: Hia (COG5295), EstA (COG5571)
